Organism: Oropetium thomaeum
Source: MapMan bin assignment (PLAZA 5.0)

Genes assigned to this bin (1):
- Ot_Chr4_g08298

MapMan bin: Vesicle trafficking > post-Golgi trafficking > target membrane fusion > membrane fusion complexes > Qb-type SNARE components > membrin-group component
Identifier: 22.3.5.1.2.2
Parent bin: Vesicle trafficking > post-Golgi trafficking > target membrane fusion > membrane fusion complexes > Qb-type SNARE components
